UDP-alpha-D-glucuronate biosynthesis (from myo-inositol) in Hapterophycus canaliculatus
Subsystem of phaeogem Hapterophycus canaliculatus MALE, a genome-scale metabolic model of Hapterophycus canaliculatus. It holds 3 reactions and 7 genes.

reaction | equation | compartment | EC | gene rule | PMID
2.7.7.44-RXN: glucuronate-1-phosphate uridylyltransferase | H+ + α-D-glucuronate 1-phosphate + UTP ⇌ UDP-α-D-glucuronate + diphosphate | cytosol | - | (H_canaliculatus_M_contigs63457_1_1) or (H_canaliculatus_M_contigs10849_1_1) or (H_canaliculatus_M_contigs30611_1_1) or (H_canaliculatus_M_contigs63457_1_1 and H_canaliculatus_M_contigs30611_1_1 and H_canaliculatus_M_contigs10849_1_1) or (H_canaliculatus_M_contigs30611_1_1 and H_canaliculatus_M_contigs10849_1_1) | -
MYO-INOSITOL-OXYGENASE-RXN: myo-Inositol:oxygen oxidoreductase | dioxygen + myo-inositol → aldehydo-D-glucuronate + H2O + H+ | cytosol | - | (H_canaliculatus_M_contigs27557_1_1 and H_canaliculatus_M_contigs45954_1_1 and H_canaliculatus_M_contigs53467_1_1 and H_canaliculatus_M_contigs26150_1_1) or (H_canaliculatus_M_contigs53467_1_1) or (H_canaliculatus_M_contigs26150_1_1) or (H_canaliculatus_M_contigs27557_1_1 and H_canaliculatus_M_contigs26150_1_1) | -
RXN-14693 | D-glucopyranuronate ⇌ aldehydo-D-glucuronate | cytosol | - | - | -

Genes: H_canaliculatus_M_contigs63457_1_1, H_canaliculatus_M_contigs10849_1_1, H_canaliculatus_M_contigs30611_1_1, H_canaliculatus_M_contigs27557_1_1, H_canaliculatus_M_contigs45954_1_1, H_canaliculatus_M_contigs53467_1_1, H_canaliculatus_M_contigs26150_1_1